Tricarboxylic acid cycle in Stachybotrys elegans

Class: Carbohydrate metabolism. Proteins placed by automatic annotation (unreviewed entries).

Sub-pathway: succinate from succinyl-CoA (ligase route)
Step 1 of 1: succinate--CoA ligase (ADP-forming) (EC 6.2.1.5). Genes: B0I35DRAFT_359461 (A0A8K0SGV5), B0I35DRAFT_430990 (A0A8K0STA9)
  succinate + ATP + CoA = succinyl-CoA + ADP + phosphate [RHEA:17661]

Sub-pathway: fumarate from succinate (eukaryal route)
Step 1 of 1: succinate dehydrogenase (EC 1.3.5.1). Genes: B0I35DRAFT_347177 (A0A8K0SYH8), B0I35DRAFT_420157 (A0A8K0WX73)
  a quinone + succinate = fumarate + a quinol [RHEA:40523]

Not placed at a step:
Other members. Genes: B0I35DRAFT_349920 (A0A8K0WTB8)
